Organism: Petrimonas mucosa ING2-E5A, genome GCF_900095795.1 (Bacteroidota); 2 of 2 orthologous groups of one pathway present.

- AdhE, Succinate-semialdehyde dehydrogenase (COG1012; EC 1.2.1.16): ING2E5A_RS05000 (WP_071136458.1, 545 aa)
  (1) succinate semialdehyde + NADP(+) + H2O = succinate + NADPH + 2 H(+). (2) succinate semialdehyde + NAD(+) + H2O = succinate + NADH + 2 H(+)
- PutA, Proline dehydrogenase (COG0506; EC 1.5.5.2): ING2E5A_RS05010 (WP_071136460.1, 394 aa)
  L-proline + a quinone = (S)-1-pyrroline-5-carboxylate + a quinol + H(+)

Pathway or system: Proline degradation.
